Regulon: gene09494-v1.0-hybrid targets
Species: Fragaria vesca
Database: PlantRegMap
Method: promoter scan with the factor's binding motif, no further support

Genes with the motif in their promoter (467):
gene00156-v1.0-hybrid, gene00241-v1.0-hybrid, gene00415-v1.0-hybrid, gene00532-v1.0-hybrid, gene00641-v1.0-hybrid, gene00705-v1.0-hybrid, gene00743-v1.0-hybrid, gene00785-v1.0-hybrid, gene00813-v1.0-hybrid, gene00927-v1.0-hybrid, gene01039-v1.0-hybrid, gene01081-v1.0-hybrid, gene01155-v1.0-hybrid, gene01232-v1.0-hybrid, gene01251-v1.0-hybrid, gene01329-v1.0-hybrid, gene01348-v1.0-hybrid, gene01375-v1.0-hybrid, gene01412-v1.0-hybrid, gene01566-v1.0-hybrid, gene01567-v1.0-hybrid, gene01614-v1.0-hybrid, gene01766-v1.0-hybrid, gene01795-v1.0-hybrid, gene01804-v1.0-hybrid,
gene01851-v1.0-hybrid, gene02031-v1.0-hybrid, gene02069-v1.0-hybrid, gene02126-v1.0-hybrid, gene02226-v1.0-hybrid, gene02254-v1.0-hybrid, gene02258-v1.0-hybrid, gene02312-v1.0-hybrid, gene02426-v1.0-hybrid, gene02428-v1.0-hybrid, gene02596-v1.0-hybrid, gene02691-v1.0-hybrid, gene03058-v1.0-hybrid, gene03075-v1.0-hybrid, gene03266-v1.0-hybrid, gene03354-v1.0-hybrid, gene03378-v1.0-hybrid, gene03394-v1.0-hybrid, gene03487-v1.0-hybrid, gene03631-v1.0-hybrid, gene03671-v1.0-hybrid, gene03737-v1.0-hybrid, gene03738-v1.0-hybrid, gene03759-v1.0-hybrid, gene04189-v1.0-hybrid,
gene04190-v1.0-hybrid, gene04191-v1.0-hybrid, gene04273-v1.0-hybrid, gene04274-v1.0-hybrid, gene04384-v1.0-hybrid, gene04385-v1.0-hybrid, gene04437-v1.0-hybrid, gene04464-v1.0-hybrid, gene04527-v1.0-hybrid, gene04537-v1.0-hybrid, gene04567-v1.0-hybrid, gene04837-v1.0-hybrid, gene04839-v1.0-hybrid, gene04842-v1.0-hybrid, gene04997-v1.0-hybrid, gene05055-v1.0-hybrid, gene05165-v1.0-hybrid, gene05182-v1.0-hybrid, gene05210-v1.0-hybrid, gene05301-v1.0-hybrid, gene05325-v1.0-hybrid, gene05413-v1.0-hybrid, gene05445-v1.0-hybrid, gene05505-v1.0-hybrid, gene05592-v1.0-hybrid,
gene05613-v1.0-hybrid, gene05637-v1.0-hybrid, gene05639-v1.0-hybrid, gene05652-v1.0-hybrid, gene05708-v1.0-hybrid, gene05813-v1.0-hybrid, gene05845-v1.0-hybrid, gene05947-v1.0-hybrid, gene06023-v1.0-hybrid, gene06066-v1.0-hybrid, gene06084-v1.0-hybrid, gene06086-v1.0-hybrid, gene06092-v1.0-hybrid, gene06142-v1.0-hybrid, gene06143-v1.0-hybrid, gene06312-v1.0-hybrid, gene06318-v1.0-hybrid, gene06412-v1.0-hybrid, gene06476-v1.0-hybrid, gene06504-v1.0-hybrid, gene06590-v1.0-hybrid, gene06688-v1.0-hybrid, gene06703-v1.0-hybrid, gene06766-v1.0-hybrid, gene07058-v1.0-hybrid,
gene07410-v1.0-hybrid, gene07411-v1.0-hybrid, gene07746-v1.0-hybrid, gene07850-v1.0-hybrid, gene07852-v1.0-hybrid, gene07871-v1.0-hybrid, gene07947-v1.0-hybrid, gene08048-v1.0-hybrid, gene08049-v1.0-hybrid, gene08267-v1.0-hybrid, gene08282-v1.0-hybrid, gene08458-v1.0-hybrid, gene08501-v1.0-hybrid, gene08502-v1.0-hybrid, gene08503-v1.0-hybrid, gene08553-v1.0-hybrid, gene08652-v1.0-hybrid, gene08689-v1.0-hybrid, gene08693-v1.0-hybrid, gene08696-v1.0-hybrid, gene08771-v1.0-hybrid, gene08920-v1.0-hybrid, gene08938-v1.0-hybrid, gene09080-v1.0-hybrid, gene09560-v1.0-hybrid,
gene09587-v1.0-hybrid, gene09696-v1.0-hybrid, gene09958-v1.0-hybrid, gene09985-v1.0-hybrid, gene10018-v1.0-hybrid, gene10023-v1.0-hybrid, gene10077-v1.0-hybrid, gene10099-v1.0-hybrid, gene10408-v1.0-hybrid, gene10412-v1.0-hybrid, gene10484-v1.0-hybrid, gene10528-v1.0-hybrid, gene10549-v1.0-hybrid, gene10552-v1.0-hybrid, gene10583-v1.0-hybrid, gene10651-v1.0-hybrid, gene10656-v1.0-hybrid, gene10657-v1.0-hybrid, gene10813-v1.0-hybrid, gene10825-v1.0-hybrid, gene10865-v1.0-hybrid, gene10933-v1.0-hybrid, gene11116-v1.0-hybrid, gene11262-v1.0-hybrid, gene11264-v1.0-hybrid,
gene11294-v1.0-hybrid, gene11348-v1.0-hybrid, gene11373-v1.0-hybrid, gene11374-v1.0-hybrid, gene11389-v1.0-hybrid, gene11511-v1.0-hybrid, gene11669-v1.0-hybrid, gene11679-v1.0-hybrid, gene11737-v1.0-hybrid, gene11780-v1.0-hybrid, gene12002-v1.0-hybrid, gene12076-v1.0-hybrid, gene12165-v1.0-hybrid, gene12213-v1.0-hybrid, gene12352-v1.0-hybrid, gene12367-v1.0-hybrid, gene12540-v1.0-hybrid, gene12548-v1.0-hybrid, gene12554-v1.0-hybrid, gene12581-v1.0-hybrid, gene12582-v1.0-hybrid, gene12583-v1.0-hybrid, gene12593-v1.0-hybrid, gene12596-v1.0-hybrid, gene12597-v1.0-hybrid,
gene12726-v1.0-hybrid, gene12820-v1.0-hybrid, gene12922-v1.0-hybrid, gene12962-v1.0-hybrid, gene13034-v1.0-hybrid, gene13037-v1.0-hybrid, gene13135-v1.0-hybrid, gene13147-v1.0-hybrid, gene13180-v1.0-hybrid, gene13196-v1.0-hybrid, gene13318-v1.0-hybrid, gene13416-v1.0-hybrid, gene13483-v1.0-hybrid, gene13810-v1.0-hybrid, gene13986-v1.0-hybrid, gene14022-v1.0-hybrid, gene14023-v1.0-hybrid, gene14065-v1.0-hybrid, gene14066-v1.0-hybrid, gene14101-v1.0-hybrid, gene14102-v1.0-hybrid, gene14153-v1.0-hybrid, gene14171-v1.0-hybrid, gene14386-v1.0-hybrid, gene14396-v1.0-hybrid,
gene14414-v1.0-hybrid, gene14463-v1.0-hybrid, gene14478-v1.0-hybrid, gene14489-v1.0-hybrid, gene14564-v1.0-hybrid, gene14709-v1.0-hybrid, gene14800-v1.0-hybrid, gene14820-v1.0-hybrid, gene14958-v1.0-hybrid, gene14976-v1.0-hybrid, gene14997-v1.0-hybrid, gene15037-v1.0-hybrid, gene15058-v1.0-hybrid, gene15231-v1.0-hybrid, gene15318-v1.0-hybrid, gene15405-v1.0-hybrid, gene15474-v1.0-hybrid, gene15557-v1.0-hybrid, gene15560-v1.0-hybrid, gene15561-v1.0-hybrid, gene15573-v1.0-hybrid, gene15684-v1.0-hybrid, gene15954-v1.0-hybrid, gene16072-v1.0-hybrid, gene16100-v1.0-hybrid,
gene16157-v1.0-hybrid, gene16159-v1.0-hybrid, gene16282-v1.0-hybrid, gene16283-v1.0-hybrid, gene16315-v1.0-hybrid, gene16403-v1.0-hybrid, gene16465-v1.0-hybrid, gene16466-v1.0-hybrid, gene16478-v1.0-hybrid, gene16540-v1.0-hybrid, gene16574-v1.0-hybrid, gene16853-v1.0-hybrid, gene16893-v1.0-hybrid, gene16918-v1.0-hybrid, gene16932-v1.0-hybrid, gene17166-v1.0-hybrid, gene17167-v1.0-hybrid, gene17199-v1.0-hybrid, gene17273-v1.0-hybrid, gene17274-v1.0-hybrid, gene17485-v1.0-hybrid, gene17702-v1.0-hybrid, gene17724-v1.0-hybrid, gene17905-v1.0-hybrid, gene17935-v1.0-hybrid,
gene17997-v1.0-hybrid, gene17998-v1.0-hybrid, gene18026-v1.0-hybrid, gene18165-v1.0-hybrid, gene18225-v1.0-hybrid, gene18264-v1.0-hybrid, gene18320-v1.0-hybrid, gene18327-v1.0-hybrid, gene18710-v1.0-hybrid, gene19152-v1.0-hybrid, gene19492-v1.0-hybrid, gene19558-v1.0-hybrid, gene19564-v1.0-hybrid, gene19785-v1.0-hybrid, gene19788-v1.0-hybrid, gene19795-v1.0-hybrid, gene19922-v1.0-hybrid, gene19950-v1.0-hybrid, gene20119-v1.0-hybrid, gene20336-v1.0-hybrid, gene20382-v1.0-hybrid, gene20421-v1.0-hybrid, gene20576-v1.0-hybrid, gene20578-v1.0-hybrid, gene20646-v1.0-hybrid,
gene20859-v1.0-hybrid, gene20900-v1.0-hybrid, gene20901-v1.0-hybrid, gene20940-v1.0-hybrid, gene20978-v1.0-hybrid, gene20987-v1.0-hybrid, gene20988-v1.0-hybrid, gene21097-v1.0-hybrid, gene21115-v1.0-hybrid, gene21117-v1.0-hybrid, gene21119-v1.0-hybrid, gene21130-v1.0-hybrid, gene21206-v1.0-hybrid, gene21270-v1.0-hybrid, gene21339-v1.0-hybrid, gene21441-v1.0-hybrid, gene21510-v1.0-hybrid, gene21612-v1.0-hybrid, gene21641-v1.0-hybrid, gene21713-v1.0-hybrid, gene21949-v1.0-hybrid, gene21995-v1.0-hybrid, gene22031-v1.0-hybrid, gene22274-v1.0-hybrid, gene22299-v1.0-hybrid,
gene22300-v1.0-hybrid, gene22354-v1.0-hybrid, gene22475-v1.0-hybrid, gene22511-v1.0-hybrid, gene22559-v1.0-hybrid, gene22603-v1.0-hybrid, gene22604-v1.0-hybrid, gene22679-v1.0-hybrid, gene22683-v1.0-hybrid, gene22715-v1.0-hybrid, gene22738-v1.0-hybrid, gene22840-v1.0-hybrid, gene22936-v1.0-hybrid, gene22937-v1.0-hybrid, gene22960-v1.0-hybrid, gene23065-v1.0-hybrid, gene23175-v1.0-hybrid, gene23202-v1.0-hybrid, gene23322-v1.0-hybrid, gene23371-v1.0-hybrid, gene23407-v1.0-hybrid, gene23414-v1.0-hybrid, gene23446-v1.0-hybrid, gene23618-v1.0-hybrid, gene23852-v1.0-hybrid,
gene23895-v1.0-hybrid, gene23905-v1.0-hybrid, gene23941-v1.0-hybrid, gene24037-v1.0-hybrid, gene24038-v1.0-hybrid, gene24047-v1.0-hybrid, gene24195-v1.0-hybrid, gene24261-v1.0-hybrid, gene24262-v1.0-hybrid, gene24375-v1.0-hybrid, gene24431-v1.0-hybrid, gene24432-v1.0-hybrid, gene24611-v1.0-hybrid, gene24619-v1.0-hybrid, gene24620-v1.0-hybrid, gene24715-v1.0-hybrid, gene24905-v1.0-hybrid, gene25166-v1.0-hybrid, gene25204-v1.0-hybrid, gene25243-v1.0-hybrid, gene25496-v1.0-hybrid, gene25542-v1.0-hybrid, gene25678-v1.0-hybrid, gene25692-v1.0-hybrid, gene25863-v1.0-hybrid,
gene25865-v1.0-hybrid, gene25873-v1.0-hybrid, gene25885-v1.0-hybrid, gene25886-v1.0-hybrid, gene25910-v1.0-hybrid, gene26153-v1.0-hybrid, gene26162-v1.0-hybrid, gene26173-v1.0-hybrid, gene26174-v1.0-hybrid, gene26208-v1.0-hybrid, gene26212-v1.0-hybrid, gene26215-v1.0-hybrid, gene26241-v1.0-hybrid, gene26292-v1.0-hybrid, gene26300-v1.0-hybrid, gene26333-v1.0-hybrid, gene26455-v1.0-hybrid, gene26468-v1.0-hybrid, gene26668-v1.0-hybrid, gene26883-v1.0-hybrid, gene26903-v1.0-hybrid, gene27404-v1.0-hybrid, gene27535-v1.0-hybrid, gene27645-v1.0-hybrid, gene27657-v1.0-hybrid,
gene27678-v1.0-hybrid, gene27721-v1.0-hybrid, gene27740-v1.0-hybrid, gene27802-v1.0-hybrid, gene27809-v1.0-hybrid, gene27872-v1.0-hybrid, gene27875-v1.0-hybrid, gene27892-v1.0-hybrid, gene27967-v1.0-hybrid, gene28060-v1.0-hybrid, gene28069-v1.0-hybrid, gene28228-v1.0-hybrid, gene28269-v1.0-hybrid, gene28587-v1.0-hybrid, gene28660-v1.0-hybrid, gene28870-v1.0-hybrid, gene28959-v1.0-hybrid, gene29085-v1.0-hybrid, gene29181-v1.0-hybrid, gene29210-v1.0-hybrid, gene29249-v1.0-hybrid, gene29250-v1.0-hybrid, gene29498-v1.0-hybrid, gene29527-v1.0-hybrid, gene29747-v1.0-hybrid,
gene29791-v1.0-hybrid, gene29795-v1.0-hybrid, gene29807-v1.0-hybrid, gene29813-v1.0-hybrid, gene29839-v1.0-hybrid, gene29893-v1.0-hybrid, gene30018-v1.0-hybrid, gene30120-v1.0-hybrid, gene30166-v1.0-hybrid, gene30205-v1.0-hybrid, gene30252-v1.0-hybrid, gene30308-v1.0-hybrid, gene30400-v1.0-hybrid, gene30412-v1.0-hybrid, gene30425-v1.0-hybrid, gene30482-v1.0-hybrid, gene30483-v1.0-hybrid, gene30516-v1.0-hybrid, gene30636-v1.0-hybrid, gene30682-v1.0-hybrid, gene30693-v1.0-hybrid, gene30789-v1.0-hybrid, gene30865-v1.0-hybrid, gene30964-v1.0-hybrid, gene30969-v1.0-hybrid,
gene31004-v1.0-hybrid, gene31128-v1.0-hybrid, gene31149-v1.0-hybrid, gene31312-v1.0-hybrid, gene31316-v1.0-hybrid, gene31323-v1.0-hybrid, gene31522-v1.0-hybrid, gene31564-v1.0-hybrid, gene31569-v1.0-hybrid, gene31593-v1.0-hybrid, gene31726-v1.0-hybrid, gene31728-v1.0-hybrid, gene31927-v1.0-hybrid, gene31928-v1.0-hybrid, gene31936-v1.0-hybrid, gene31940-v1.0-hybrid, gene31941-v1.0-hybrid, gene31942-v1.0-hybrid, gene32022-v1.0-hybrid, gene32118-v1.0-hybrid, gene32348-v1.0-hybrid, gene32555-v1.0-hybrid, gene32620-v1.0-hybrid, gene32688-v1.0-hybrid, gene33417-v1.0-hybrid,
gene33881-v1.0-hybrid, gene33942-v1.0-hybrid, gene34004-v1.0-hybrid, gene34006-v1.0-hybrid, gene34132-v1.0-hybrid, gene34140-v1.0-hybrid, gene34178-v1.0-hybrid, gene34281-v1.0-hybrid, gene34480-v1.0-hybrid, gene34558-v1.0-hybrid, gene34564-v1.0-hybrid, gene34595-v1.0-hybrid, gene34863-v1.0-hybrid, gene34972-v1.0-hybrid, gene35012-v1.0-hybrid, gene35072-v1.0-hybrid, gene35129-v1.0-hybrid
